A KEGG organism pathway
Organism: Metabacillus hrfriensis (Prokaryotes > Bacteria > Bacilli > Metabacillus)
Projected from a reference pathway through KEGG orthologs, so not all of it need apply to this organism.
Only part of this genome's gene assignments is listed here.

## Reaction sequence 1 (genes listed for only part of it)
Step 1: L-Glutamate => L-Glutamyl 5-phosphate. ATP + L-Glutamate <=> ADP + L-Glutamyl 5-phosphate (R00239, EC 2.7.2.11). Catalysed by glutamate 5-kinase: proB (QLQ22_02455), proB (QLQ22_07365).
Step 2: L-Glutamyl 5-phosphate => L-Glutamate 5-semialdehyde. Reaction R03313.
Step 3: L-Glutamate 5-semialdehyde <=> (S)-1-Pyrroline-5-carboxylate. L-Glutamate 5-semialdehyde <=> (S)-1-Pyrroline-5-carboxylate + H2O (R03314). Non-enzymatic.
Step 4: (S)-1-Pyrroline-5-carboxylate <=> L-Proline. L-Proline + NADP+ <=> (S)-1-Pyrroline-5-carboxylate + NADPH + H+ (R01251, EC 1.5.1.2). Catalysed by pyrroline-5-carboxylate reductase: proC (QLQ22_02450), proC (QLQ22_04580), proC (QLQ22_17225).

## Reaction sequence 2 (genes listed for only part of it)
Step 1: L-Arginine => Agmatine. Reaction R00566.
Step 2: Agmatine => Putrescine. Agmatine + H2O <=> Putrescine + Urea (R01157, EC 3.5.3.11). Catalysed by agmatinase: speB (QLQ22_24220).
Step 3: New starting compound: S-Adenosyl-L-methionine => S-Adenosylmethioninamine. S-Adenosyl-L-methionine + H+ <=> S-Adenosylmethioninamine + CO2 (R00178, EC 4.1.1.50). Catalysed by S-adenosylmethionine decarboxylase: speD (QLQ22_12915), speD (QLQ22_19075).
Step 4: S-Adenosylmethioninamine + Putrescine => Spermidine. S-Adenosylmethioninamine + Putrescine <=> 5'-Methylthioadenosine + Spermidine (R01920, EC 2.5.1.16). Catalysed by spermidine synthase: speE (QLQ22_24225).

## Further reactions
  N4-Acetylaminobutanal => 4-Acetamidobutanoate. N4-Acetylaminobutanal + NAD+ + H2O <=> 4-Acetamidobutanoate + NADH + H+ (R05050, EC 1.2.1.3). Catalysed by aldehyde dehydrogenase (NAD+): QLQ22_01205.
  (S)-1-Pyrroline-5-carboxylate <=> L-Proline. L-Proline + NAD+ <=> (S)-1-Pyrroline-5-carboxylate + NADH + H+ (R01248, EC 1.5.1.2). Catalysed by pyrroline-5-carboxylate reductase: proC.
  L-Glutamate 5-semialdehyde => L-Glutamate. L-Glutamate 5-semialdehyde + NADP+ + H2O <=> L-Glutamate + NADPH + H+ (R13148, EC 1.2.1.88). Catalysed by 1-pyrroline-5-carboxylate dehydrogenase: pruA (QLQ22_01895), pruA (QLQ22_04335), pruA (QLQ22_04385).
  L-Arginine => L-Ornithine. L-Arginine + H2O <=> L-Ornithine + Urea (R00551, EC 3.5.3.1). Catalysed by arginase: rocF (QLQ22_01025).
  4-Aminobutyraldehyde => 4-Aminobutanoate. 4-Aminobutyraldehyde + NADP+ + H2O <=> 4-Aminobutanoate + NADPH + H+ (R01986, EC 1.2.1.3). Catalysed by aldehyde dehydrogenase (NAD+): QLQ22_01205.
  4-Aminobutyraldehyde => 4-Aminobutanoate. 4-Aminobutyraldehyde + NAD+ + H2O <=> 4-Aminobutanoate + NADH + H+ (R02549, EC 1.2.1.3). Catalysed by aldehyde dehydrogenase (NAD+): QLQ22_01205.
  L-Glutamate 5-semialdehyde => L-Glutamate. L-Glutamate 5-semialdehyde + NAD+ + H2O <=> L-Glutamate + NADH + H+ (R00245, EC 1.2.1.88). Catalysed by 1-pyrroline-5-carboxylate dehydrogenase: pruA.
  (S)-1-Pyrroline-5-carboxylate => L-Glutamate. (S)-1-Pyrroline-5-carboxylate + NAD+ + 2 H2O <=> L-Glutamate + NADH + H+ (R00707, EC 1.2.1.88). Catalysed by 1-pyrroline-5-carboxylate dehydrogenase: pruA.
  L-1-Pyrroline-3-hydroxy-5-carboxylate => Hydroxyproline. Hydroxyproline + NAD+ <=> L-1-Pyrroline-3-hydroxy-5-carboxylate + NADH + H+ (R03291, EC 1.5.1.2). Catalysed by pyrroline-5-carboxylate reductase: proC.
  L-1-Pyrroline-3-hydroxy-5-carboxylate => Hydroxyproline. Hydroxyproline + NADP+ <=> L-1-Pyrroline-3-hydroxy-5-carboxylate + NADPH + H+ (R03293, EC 1.5.1.2). Catalysed by pyrroline-5-carboxylate reductase: proC.
  L-4-Hydroxyglutamate semialdehyde => L-erythro-4-Hydroxyglutamate. L-erythro-4-Hydroxyglutamate + NADH + H+ <=> L-4-Hydroxyglutamate semialdehyde + NAD+ + H2O (R05051, EC 1.2.1.88). Catalysed by 1-pyrroline-5-carboxylate dehydrogenase: pruA.
  L-erythro-4-Hydroxyglutamate => (4R)-4-Hydroxy-2-oxoglutarate. D-Aspartate + (4R)-4-Hydroxy-2-oxoglutarate <=> Oxaloacetate + L-erythro-4-Hydroxyglutamate (R05053, EC 2.6.1.21). Catalysed by D-alanine transaminase: dat (QLQ22_04610).
  L-1-Pyrroline-3-hydroxy-5-carboxylate => L-erythro-4-Hydroxyglutamate. L-1-Pyrroline-3-hydroxy-5-carboxylate + NAD+ + 2 H2O <=> L-erythro-4-Hydroxyglutamate + NADH + H+ (R04444, EC 1.2.1.88). Catalysed by 1-pyrroline-5-carboxylate dehydrogenase: pruA.
  L-1-Pyrroline-3-hydroxy-5-carboxylate => L-erythro-4-Hydroxyglutamate. L-1-Pyrroline-3-hydroxy-5-carboxylate + NADP+ + 2 H2O <=> L-erythro-4-Hydroxyglutamate + NADPH + H+ (R04445, EC 1.2.1.88). Catalysed by 1-pyrroline-5-carboxylate dehydrogenase: pruA.

Name of this pathway: Arginine and proline metabolism - Metabacillus hrfriensis
KEGG pathway mhrf00330
Class: Metabolism > Amino acid metabolism

## Modules complete in this genome
  Proline biosynthesis, glutamate => proline (M00015)
  Proline metabolism (M00972)
